Pathway: Protein export - Atta colombica
KEGG pathway acoc03060
Organism: Atta colombica (Eukaryotes > Animals > Insects > Hymenoptera)
Genes are placed on KEGG's reference pathway by orthology. The organism may not use every step.
Only part of this genome's gene assignments is listed here.
Class: Genetic Information Processing > Folding, sorting and degradation

[Genes]
* 108687397: ATPase ASNA1 homolog [K01551; EC 7.3.2.7, 7.3.-.-]
* Srp14 (108686577): signal recognition particle subunit SRP14 [K03104]
* Srp19 (108689380): signal recognition particle subunit SRP19 [K03105]
* Srp54k (108690112): signal recognition particle 54 kDa protein [K03106; EC 3.6.5.4]
* Srp68 (108688378): signal recognition particle subunit SRP68 [K03107]
* Srp72 (108688246): signal recognition particle subunit SRP72 [K03108]
* Srp9 (108692804): signal recognition particle subunit SRP9 [K03109]
* OXA1L (108685293): YidC/Oxa1 family membrane protein insertase [K03217]
* 108684891: protein transport protein SEC61 subunit gamma and related proteins [K07342]
* Sec61beta (108685385): protein transport protein SEC61 subunit beta [K09481]
* Hsc70-3 (108692969): heat shock 70 kDa protein cognate 3 [K09490; EC 5.6.1.10]
* Sec63 (108691348): translocation protein SEC63 [K09540]
* 108693685: mitochondrial inner membrane protease subunit 1 [K09647; EC 3.4.21.-]
* Sec61alpha (108688465): protein transport protein SEC61 subunit alpha [K10956]
* SrpRbeta (108690729): signal recognition particle receptor subunit beta [K12272]
* Trp1 (108689750): translocation protein SEC62 [K12275]
* Spase25 (108689433): signal peptidase complex subunit 2 [K12947; EC 3.4.-.-]
* Spase22-23 (108686472): signal peptidase complex subunit 3 [K12948; EC 3.4.-.-]
* twr (108686392): signal peptidase complex catalytic subunit SEC11A [K13280; EC 3.4.21.89]
* SrpRalpha (108686693): signal recognition particle receptor subunit alpha [K13431]
* 108695188: small glutamine-rich tetratricopeptide repeat-containing protein alpha [K16365]
* 108684373: Golgi to ER traffic protein 4 [K23387]
* 108693732: ubiquitin-like protein 4 [K23388]
* 108691065: large proline-rich protein BAG6 [K23390]
* 108686532: SRP-independent targeting protein 2 [K27164]
